MapMan bin: Coenzyme metabolism > tetrahydrofolate metabolism > tetrahydrofolate (THF) interconversions > 5-formyl-THF cycloligase
Species: Solanum lycopersicum
Database: MapMan bin assignment (MapMan store resource 539)
Identifier: 7.5.7.5
Parent bin: Coenzyme metabolism > tetrahydrofolate metabolism > tetrahydrofolate (THF) interconversions

Genes assigned to this bin (1):
- LOC543718 (5-formyltetrahydrofolate cycloligase)
